Chorismate biosynthesis in Corynebacterium poyangense

Class: Metabolic intermediate biosynthesis. Proteins placed by automatic annotation (unreviewed entries).

Sub-pathway: chorismate from D-erythrose 4-phosphate and phosphoenolpyruvate
Step 1 of 7: 3-deoxy-7-phosphoheptulonate synthase (EC 2.5.1.54). Genes: GP475_07920 (A0A7H0SSE2)
  D-erythrose 4-phosphate + phosphoenolpyruvate + H2O = 7-phospho-2-dehydro-3-deoxy-D-arabino-heptonate + phosphate [RHEA:14717]
Step 2 of 7: 3-dehydroquinate synthase (EC 4.2.3.4). Genes: aroB (GP475_06370, A0A7H0SSB7)
  7-phospho-2-dehydro-3-deoxy-D-arabino-heptonate = 3-dehydroquinate + phosphate [RHEA:21968]
Step 3 of 7: 3-dehydroquinate dehydratase (EC 4.2.1.10). Genes: aroQ (GP475_06365, A0A7H0SP28)
  3-dehydroquinate = 3-dehydroshikimate + H2O [RHEA:21096]
Step 4 of 7: shikimate dehydrogenase (NADP(+)) (EC 1.1.1.25). Genes: GP475_06390 (A0A7H0SP32)
  shikimate + NADP(+) = 3-dehydroshikimate + NADPH + H(+) [RHEA:17737]
Step 4 of 7: shikimate dehydrogenase (NADP(+)) (EC 1.1.1.25); quinate/shikimate dehydrogenase [NAD(P)(+)] (EC 1.1.1.282); quinate/shikimate dehydrogenase (NAD(+)) (EC 1.1.1.24). Genes: aroE (GP475_09285, A0A7H0SQI8)
  shikimate + NADP(+) = 3-dehydroshikimate + NADPH + H(+) [RHEA:17737]
  shikimate + NAD(+) = 3-dehydroshikimate + NADH + H(+) [RHEA:17741]
  L-quinate + NAD(+) = 3-dehydroquinate + NADH + H(+) [RHEA:22364]
Step 5 of 7: shikimate kinase (EC 2.7.1.71). Genes: aroK (GP475_06375, A0A7H0SP29)
  shikimate + ATP = 3-phosphoshikimate + ADP + H(+) [RHEA:13121]
Step 6 of 7: 3-phosphoshikimate 1-carboxyvinyltransferase (EC 2.5.1.19). Genes: aroA (GP475_03300, A0A7H0SMK8)
  3-phosphoshikimate + phosphoenolpyruvate = 5-O-(1-carboxyvinyl)-3-phosphoshikimate + phosphate [RHEA:21256]
Step 7 of 7: chorismate synthase (EC 4.2.3.5). Genes: aroC (GP475_06380, A0A7H0SP30)
  5-O-(1-carboxyvinyl)-3-phosphoshikimate = chorismate + phosphate [RHEA:21020]
